Lipoprotein biosynthesis (signal peptide cleavage) in Enterococcus hirae ATCC 9790

Class: Protein modification. Proteins placed by automatic annotation (unreviewed entries).

Other members. Genes: lspA (EHR_12150, I6T0G7)
